A KEGG organism pathway
Organism: Fusobacterium hwasookii (Prokaryotes > Bacteria > Fusobacteriota > Fusobacterium)
Projected from a reference pathway through KEGG orthologs, so not all of it need apply to this organism.

[Reactions]
  L-Selenocysteine => L-Selenocystathionine. O-Phosphorylhomoserine + L-Selenocysteine <=> L-Selenocystathionine + Orthophosphate (R04944, EC 2.5.1.48). Catalysed by cystathionine gamma-synthase: RN87_10765.
  L-Selenocystathionine => Selenohomocysteine. L-Selenocystathionine + H2O <=> Selenohomocysteine + Ammonia + Pyruvate (R04941, EC 4.4.1.13). Catalysed by cysteine-S-conjugate beta-lyase: RN87_09085, RN87_09120.
  Selenohomocysteine => L-Selenomethionine. Selenohomocysteine + 5-Methyltetrahydropteroyltri-L-glutamate <=> L-Selenomethionine + Tetrahydropteroyltri-L-glutamate (R09365, EC 2.1.1.13). Catalysed by 5-methyltetrahydrofolate--homocysteine methyltransferase: RN87_11385.
  L-Selenomethionine => Methaneselenol. L-Selenomethionine + H2O <=> Methaneselenol + Ammonia + 2-Oxobutanoate (R04770, EC 4.4.1.11). Catalysed by methionine-gamma-lyase: RN87_04690.
  L-Selenomethionine => Selenomethionyl-tRNA(Met). ATP + L-Selenomethionine + tRNA(Met) <=> AMP + Diphosphate + Selenomethionyl-tRNA(Met) (R04773, EC 6.1.1.10). Catalysed by methionyl-tRNA synthetase: RN87_09660.
  L-Selenocysteine => L-Selenocystathionine. O-Succinyl-L-homoserine + L-Selenocysteine <=> L-Selenocystathionine + Succinate (R04946, EC 2.5.1.48). Catalysed by cystathionine gamma-synthase: RN87_10765.
  Selenite => Hydrogen selenide. Hydrogen selenide + 3 NADP+ + 3 H2O <=> Selenite + 3 NADPH + 5 H+ (R03596, EC 1.8.1.9). Catalysed by thioredoxin reductase (NADPH): RN87_08630, RN87_01410.
  Methylselenic acid => Methaneselenol. 2 NADPH + 2 H+ + Methylselenic acid <=> 2 NADP+ + 2 H2O + Methaneselenol (R09372, EC 1.8.1.9). Catalysed by thioredoxin reductase (NADPH): RN87_08630, RN87_01410.

The pathway described above: Selenocompound metabolism - Fusobacterium hwasookii
KEGG pathway fhw00450
Class: Metabolism > Metabolism of other amino acids
